Organism: Plesiomonas shigelloides 302-73. Proteins placed by automatic annotation (unreviewed entries).

Other members. Genes: efp (PLESHI_11237, R8APT8)

Pathway: polypeptide chain elongation (protein biosynthesis) in Plesiomonas shigelloides 302-73.
